Organism: Rheinheimera salexigens. Proteins placed by automatic annotation (unreviewed entries).

Sub-pathway: 2-oxobutanoate from L-threonine
Step 1 of 1: threonine ammonia-lyase (EC 4.3.1.19). Genes: ilvA (BI198_01810, A0A1E7Q2M7)
  L-threonine = 2-oxobutanoate + NH4(+) [RHEA:22108]

Sub-pathway: L-isoleucine from 2-oxobutanoate
Step 1 of 4: acetolactate synthase (EC 2.2.1.6). Genes: BI198_01860 (A0A1E7Q2N7), BI198_01795 (A0A1E7Q2S6), BI198_01855 (A0A1E7Q2V0)
  2 pyruvate + H(+) = (2S)-2-acetolactate + CO2 [RHEA:25249]
Step 2 of 4: ketol-acid reductoisomerase (NADP(+)) (EC 1.1.1.86); ketol-acid reductoisomerase [NAD(P)(+)] (EC 1.1.1.383). Genes: ilvC (BI198_02795, A0A1E7Q388)
  (2R)-2,3-dihydroxy-3-methylbutanoate + NADP(+) = (2S)-2-acetolactate + NADPH + H(+) [RHEA:22068]
  (2R,3R)-2,3-dihydroxy-3-methylpentanoate + NADP(+) = (S)-2-ethyl-2-hydroxy-3-oxobutanoate + NADPH + H(+) [RHEA:13493]
Step 3 of 4: dihydroxy-acid dehydratase (EC 4.2.1.9). Genes: ilvD (BI198_01805, A0A1E7Q2T8)
  (2R)-2,3-dihydroxy-3-methylbutanoate = 3-methyl-2-oxobutanoate + H2O [RHEA:24809]
  (2R,3R)-2,3-dihydroxy-3-methylpentanoate = (S)-3-methyl-2-oxopentanoate + H2O [RHEA:27694]
Step 4 of 4: branched-chain-amino-acid transaminase (EC 2.6.1.42). Genes: BI198_15795 (A0A1E7Q9I4)
  L-valine + 2-oxoglutarate = 3-methyl-2-oxobutanoate + L-glutamate [RHEA:24813]
  L-leucine + 2-oxoglutarate = 4-methyl-2-oxopentanoate + L-glutamate [RHEA:18321]
  L-isoleucine + 2-oxoglutarate = (S)-3-methyl-2-oxopentanoate + L-glutamate [RHEA:24801]

Pathway: L-isoleucine biosynthesis (amino-acid biosynthesis) in Rheinheimera salexigens.
